One subsystem of EMBL GEMs Hymenobacter daecheongensis DSM 21074, a genome-scale metabolic model of Hymenobacter daecheongensis DSM 21074: 106 reactions and 12 genes.
The model file names no subsystems; reactions are grouped by the subsystem or pathway that their identifiers have in BiGG, VMH, KEGG or MetaCyc, so a group may be only a fragment of its pathway.

reaction | equation | compartment | EC | gene rule | PMID
2-acyl-glycerophospho-glycerol acyltransferase (n-C18:0) | 2-Acyl-sn-glycero-3-phosphoglycerol (n-C18:0) + ATP + Octadecanoate (n-C18:0) => AMP + Phosphatidylglycerol (dioctadecanoyl, n-C18:0) + Diphosphate | cytosol | - | - | -
2-acyl-glycerophospho-glycerol acyltransferase (n-C18:1) | 2-Acyl-sn-glycero-3-phosphoglycerol (n-C18:1) + ATP + Octadecenoate (n-C18:1) => AMP + Phosphatidylglycerol (dioctadec-11-enoyl, n-C18:1) + Diphosphate | cytosol | - | - | -
Acyl-(acyl carrier protein):phosphate acyltransferase (C12:0) | Dodecanoyl-ACP (n-C12:0ACP) + H+ + Phosphate => Acyl carrier protein + Dodecanoly-phosphate (n-C12:0) | cytosol | - | WP_073107589.1 | -
Acyl-phosphate:glycerol-3-phosphate acyltransferase (C12:0) | Dodecanoly-phosphate (n-C12:0) + Glycerol 3-phosphate => 1-dodecanoyl-sn-glycerol 3-phosphate + H+ + Phosphate | cytosol | - | WP_073104696.1 | -
1-tetradecanoyl-sn-glycerol 3-phosphate O-acyltransferase (n-C12:0) | 1-dodecanoyl-sn-glycerol 3-phosphate + Dodecanoyl-ACP (n-C12:0ACP) => Acyl carrier protein + 1,2-didodecanoyl-sn-glycerol 3-phosphate | cytosol | 2.3.1.51 | WP_084538852.1 | -
CDP-diacylglycerol synthetase (n-C12:0) | CTP + H+ + 1,2-didodecanoyl-sn-glycerol 3-phosphate => CDP-1,2-didodecanoylglycerol + Diphosphate | cytosol | 2.7.7.41 | WP_073110497.1 or WP_073112666.1 | -
Phosphatidylglycerol synthase (n-C12:0) | CDP-1,2-didodecanoylglycerol + Glycerol 3-phosphate => CMP + H+ + Phosphatidylglycerophosphate (didodecanoyl, n-C12:0) | cytosol | 2.7.8.5 | - | -
Phosphatidylglycerol phosphate phosphatase (n-C14:0) | H2O + Phosphatidylglycerophosphate (didodecanoyl, n-C12:0) => Phosphatidylglycerol (didodecanoyl, n-C12:0) + Phosphate | cytosol | 3.1.3.27 | - | -
Phosphatidylserine syntase (n-C12:0) | CDP-1,2-didodecanoylglycerol + L-Serine => CMP + H+ + Phosphatidylserine (didodecanoyl, n-C12:0) | cytosol | 2.7.8.8 | WP_073112735.1 | -
Phosphatidylserine decarboxylase (n-C12:0) | H+ + Phosphatidylserine (didodecanoyl, n-C12:0) => CO2 + Phosphatidylethanolamine (didodecanoyl, n-C12:0) | cytosol | 4.1.1.65 | WP_073110501.1 | -
Acyl-(acyl carrier protein):phosphate acyltransferase (C14:0) | H+ + Myristoyl-ACP (n-C14:0ACP) + Phosphate => Acyl carrier protein + Tetradecanoyl-phosphate (n-C14:0) | cytosol | - | WP_073107589.1 | -
Acyl-phosphate:glycerol-3-phosphate acyltransferase (C14:0) | Glycerol 3-phosphate + Tetradecanoyl-phosphate (n-C14:0) => 1-tetradecanoyl-sn-glycerol 3-phosphate + H+ + Phosphate | cytosol | - | WP_073104696.1 | -
1-tetradecanoyl-sn-glycerol 3-phosphate O-acyltransferase (n-C14:0) | 1-tetradecanoyl-sn-glycerol 3-phosphate + Myristoyl-ACP (n-C14:0ACP) => Acyl carrier protein + 1,2-ditetradecanoyl-sn-glycerol 3-phosphate | cytosol | 2.3.1.51 | WP_084538852.1 | -
CDP-diacylglycerol synthetase (n-C14:0) | CTP + H+ + 1,2-ditetradecanoyl-sn-glycerol 3-phosphate => CDP-1,2-ditetradecanoylglycerol + Diphosphate | cytosol | 2.7.7.41 | WP_073110497.1 or WP_073112666.1 | -
Phosphatidylglycerol synthase (n-C14:0) | CDP-1,2-ditetradecanoylglycerol + Glycerol 3-phosphate => CMP + H+ + Phosphatidylglycerophosphate (ditetradecanoyl, n-C14:0) | cytosol | - | - | -
Phosphatidylglycerol phosphate phosphatase (n-C14:0) | H2O + Phosphatidylglycerophosphate (ditetradecanoyl, n-C14:0) => Phosphatidylglycerol (ditetradecanoyl, n-C14:0) + Phosphate | cytosol | - | - | -
Phosphatidylserine syntase (n-C14:0) | CDP-1,2-ditetradecanoylglycerol + L-Serine => CMP + H+ + Phosphatidylserine (ditetradecanoyl, n-C14:0) | cytosol | - | WP_073112735.1 | -
Phosphatidylserine decarboxylase (n-C14:0) | H+ + Phosphatidylserine (ditetradecanoyl, n-C14:0) => CO2 + Phosphatidylethanolamine (ditetradecanoyl, n-C14:0) | cytosol | - | WP_073110501.1 | -
Acylphosphatase (C14:0) | H2O + Tetradecanoyl-phosphate (n-C14:0) => 2 H+ + Phosphate + Tetradecanoate (n-C14:0) | cytosol | - | WP_073109295.1 | -
Acyl-(acyl carrier protein):phosphate acyltransferase (C14:1) | H+ + Phosphate + Cis-tetradec-7-enoyl-[acyl-carrier protein] (n-C14:1) => Acyl carrier protein + Tetradecanoyl-phosphate (n-C14:1) | cytosol | - | WP_073107589.1 | -
Acyl-phosphate:glycerol-3-phosphate acyltransferase (C14:1) | Glycerol 3-phosphate + Tetradecanoyl-phosphate (n-C14:1) => 1-tetradec-7-enoyl-sn-glycerol 3-phosphate + H+ + Phosphate | cytosol | - | WP_073104696.1 | -
1-tetradec-7-enoyl-sn-glycerol 3-phosphate O-acyltransferase (n-C14:1) | 1-tetradec-7-enoyl-sn-glycerol 3-phosphate + Cis-tetradec-7-enoyl-[acyl-carrier protein] (n-C14:1) => Acyl carrier protein + 1,2-ditetradec-7-enoyl-sn-glycerol 3-phosphate | cytosol | 2.3.1.51 | WP_084538852.1 | -
CDP-diacylglycerol synthetase (n-C14:1) | CTP + H+ + 1,2-ditetradec-7-enoyl-sn-glycerol 3-phosphate => CDP-1,2-ditetradec-7-enoylglycerol + Diphosphate | cytosol | 2.7.7.41 | WP_073110497.1 | -
Phosphatidylglycerol synthase (n-C14:1) | CDP-1,2-ditetradec-7-enoylglycerol + Glycerol 3-phosphate => CMP + H+ + Phosphatidylglycerophosphate (ditetradec-7-enoyl, n-C14:1) | cytosol | - | - | -
Phosphatidylglycerol phosphate phosphatase (n-C14:1) | H2O + Phosphatidylglycerophosphate (ditetradec-7-enoyl, n-C14:1) => Phosphatidylglycerol (ditetradec-7-enoyl, n-C14:1) + Phosphate | cytosol | - | - | -
Phosphatidylserine syntase (n-C14:1) | CDP-1,2-ditetradec-7-enoylglycerol + L-Serine => CMP + H+ + Phosphatidylserine (ditetradec-7-enoyl, n-C14:1) | cytosol | - | WP_073112735.1 | -
Phosphatidylserine decarboxylase (n-C14:1) | H+ + Phosphatidylserine (ditetradec-7-enoyl, n-C14:1) => CO2 + Phosphatidylethanolamine (ditetradec-7-enoyl, n-C14:1) | cytosol | - | WP_073110501.1 | -
Acyl-(acyl carrier protein):phosphate acyltransferase (C16:0) | H+ + Palmitoyl-ACP (n-C16:0ACP) + Phosphate => Acyl carrier protein + Hexadecanoyl-phosphate (n-C16:0) | cytosol | - | WP_073107589.1 | -
Acyl-phosphate:glycerol-3-phosphate acyltransferase (C16:0) | Glycerol 3-phosphate + Hexadecanoyl-phosphate (n-C16:0) => 1-hexadecanoyl-sn-glycerol 3-phosphate + H+ + Phosphate | cytosol | - | WP_073104696.1 | -
1-hexadecanoyl-sn-glycerol 3-phosphate O-acyltransferase (n-C16:0) | 1-hexadecanoyl-sn-glycerol 3-phosphate + Palmitoyl-ACP (n-C16:0ACP) => Acyl carrier protein + 1,2-dihexadecanoyl-sn-glycerol 3-phosphate | cytosol | 2.3.1.51 | WP_084538852.1 | -
CDP-diacylglycerol synthetase (n-C16:0) | CTP + H+ + 1,2-dihexadecanoyl-sn-glycerol 3-phosphate => CDP-1,2-dihexadecanoylglycerol + Diphosphate | cytosol | 2.7.7.41 | WP_073110497.1 or WP_073112666.1 | -
Phosphatidylglycerol synthase (n-C16:0) | CDP-1,2-dihexadecanoylglycerol + Glycerol 3-phosphate => CMP + H+ + Phosphatidylglycerophosphate (dihexadecanoyl, n-C16:0) | cytosol | 2.7.8.5 | - | -
Phosphatidylglycerol phosphate phosphatase (n-C16:0) | H2O + Phosphatidylglycerophosphate (dihexadecanoyl, n-C16:0) => Phosphatidylglycerol (dihexadecanoyl, n-C16:0) + Phosphate | cytosol | 3.1.3.27 | - | -
Phosphatidylserine syntase (n-C16:0) | CDP-1,2-dihexadecanoylglycerol + L-Serine => CMP + H+ + Phosphatidylserine (dihexadecanoyl, n-C16:0) | cytosol | 2.7.8.8 | WP_073112735.1 | -
Phosphatidylserine decarboxylase (n-C16:0) | H+ + Phosphatidylserine (dihexadecanoyl, n-C16:0) => CO2 + Phosphatidylethanolamine (dihexadecanoyl, n-C16:0) | cytosol | 4.1.1.65 | WP_073110501.1 | -
Acylphosphatase (C16:0) | H2O + Hexadecanoyl-phosphate (n-C16:0) => 2 H+ + Hexadecanoate (n-C16:0) + Phosphate | cytosol | - | WP_073109295.1 | -
Acyl-(acyl carrier protein):phosphate acyltransferase (C16:1) | H+ + Cis-hexadec-9-enoyl-[acyl-carrier protein] (n-C16:1) + Phosphate => Acyl carrier protein + Hexadecanoyl-phosphate (n-C16:1) | cytosol | - | WP_073107589.1 | -
Acyl-phosphate:glycerol-3-phosphate acyltransferase (C16:1) | Glycerol 3-phosphate + Hexadecanoyl-phosphate (n-C16:1) => 1-hexadec-9-enoyl-sn-glycerol 3-phosphate + H+ + Phosphate | cytosol | - | WP_073104696.1 | -
1-hexadec-7-enoyl-sn-glycerol 3-phosphate O-acyltransferase (n-C16:1) | 1-hexadec-9-enoyl-sn-glycerol 3-phosphate + Cis-hexadec-9-enoyl-[acyl-carrier protein] (n-C16:1) => Acyl carrier protein + 1,2-dihexadec-9-enoyl-sn-glycerol 3-phosphate | cytosol | 2.3.1.51 | WP_084538852.1 | -
CDP-diacylglycerol synthetase (n-C16:1) | CTP + H+ + 1,2-dihexadec-9-enoyl-sn-glycerol 3-phosphate => CDP-1,2-dihexadec-9-enoylglycerol + Diphosphate | cytosol | 2.7.7.41 | WP_073110497.1 or WP_073112666.1 | -
Phosphatidylglycerol synthase (n-C16:1) | CDP-1,2-dihexadec-9-enoylglycerol + Glycerol 3-phosphate => CMP + H+ + Phosphatidylglycerophosphate (dihexadec-9-enoyl, n-C16:1) | cytosol | 2.7.8.5 | - | -
Phosphatidylserine syntase (n-C16:1) | CDP-1,2-dihexadec-9-enoylglycerol + L-Serine => CMP + H+ + Phosphatidylserine (dihexadec-9-enoyl, n-C16:1) | cytosol | 2.7.8.8 | WP_073112735.1 | -
Phosphatidylserine decarboxylase (n-C16:1) | H+ + Phosphatidylserine (dihexadec-9-enoyl, n-C16:1) => CO2 + Phosphatidylethanolamine (dihexadec-9enoyl, n-C16:1) | cytosol | 4.1.1.65 | WP_073110501.1 | -
Acylphosphatase (C16:1) | H2O + Hexadecanoyl-phosphate (n-C16:1) => 2 H+ + Hexadecenoate (n-C16:1) + Phosphate | cytosol | - | WP_073109295.1 | -
2-acyl-glycerophospho-glycerol acyltransferase (n-C16:1) | 2-Acyl-sn-glycero-3-phosphoglycerol (n-C16:1) + ATP + Hexadecenoate (n-C16:1) => AMP + Phosphatidylglycerol (dihexadec-9-enoyl, n-C16:1) + Diphosphate | cytosol | - | - | -
Acyl-(acyl carrier protein):phosphate acyltransferase (C18:0) | H+ + Octadecanoyl-ACP (n-C18:0ACP) + Phosphate => Acyl carrier protein + Octadecanoyl-phosphate (n-C18:0) | cytosol | - | WP_073107589.1 | -
Acyl-phosphate:glycerol-3-phosphate acyltransferase (C18:0) | Glycerol 3-phosphate + Octadecanoyl-phosphate (n-C18:0) => 1-octadecanoyl-sn-glycerol 3-phosphate + H+ + Phosphate | cytosol | - | WP_073104696.1 | -
1-octadecanoyl-sn-glycerol 3-phosphate O-acyltransferase (n-C18:0) | 1-octadecanoyl-sn-glycerol 3-phosphate + Octadecanoyl-ACP (n-C18:0ACP) => Acyl carrier protein + 1,2-dioctadecanoyl-sn-glycerol 3-phosphate | cytosol | 2.3.1.51 | WP_084538852.1 | -
CDP-diacylglycerol synthetase (n-C18:0) | CTP + H+ + 1,2-dioctadecanoyl-sn-glycerol 3-phosphate => CDP-1,2-dioctadecanoylglycerol + Diphosphate | cytosol | 2.7.7.41 | WP_073110497.1 or WP_073112666.1 | -
Phosphatidylserine syntase (n-C18:0) | CDP-1,2-dioctadecanoylglycerol + L-Serine => CMP + H+ + Phosphatidylserine (dioctadecanoyl, n-C18:0) | cytosol | 2.7.8.8 | WP_073112735.1 | -
Phosphatidylserine decarboxylase (n-C18:0) | H+ + Phosphatidylserine (dioctadecanoyl, n-C18:0) => CO2 + Phosphatidylethanolamine (dioctadecanoyl, n-C18:0) | cytosol | 4.1.1.65 | WP_073110501.1 | -
Acyl-(acyl carrier protein):phosphate acyltransferase (C18:1) | H+ + Cis-octadec-11-enoyl-[acyl-carrier protein] (n-C18:1) + Phosphate => Acyl carrier protein + Octadecanoyl-phosphate (n-C18:1) | cytosol | - | WP_073107589.1 | -
Acyl-phosphate:glycerol-3-phosphate acyltransferase (C18:1) | Glycerol 3-phosphate + Octadecanoyl-phosphate (n-C18:1) => 1-octadec-11-enoyl-sn-glycerol 3-phosphate + H+ + Phosphate | cytosol | - | WP_073104696.1 | -
1-octadec-7-enoyl-sn-glycerol 3-phosphate O-acyltransferase (n-C18:1) | 1-octadec-11-enoyl-sn-glycerol 3-phosphate + Cis-octadec-11-enoyl-[acyl-carrier protein] (n-C18:1) => Acyl carrier protein + 1,2-dioctadec-11-enoyl-sn-glycerol 3-phosphate | cytosol | 2.3.1.51 | WP_084538852.1 | -
CDP-diacylglycerol synthetase (n-C18:1) | CTP + H+ + 1,2-dioctadec-11-enoyl-sn-glycerol 3-phosphate => CDP-1,2-dioctadec-11-enoylglycerol + Diphosphate | cytosol | 2.7.7.41 | WP_073110497.1 or WP_073112666.1 | -
Phosphatidylserine syntase (n-C18:1) | CDP-1,2-dioctadec-11-enoylglycerol + L-Serine => CMP + H+ + Phosphatidylserine (dioctadec-11-enoyl, n-C18:1) | cytosol | 2.7.8.8 | WP_073112735.1 | -
Phosphatidylserine decarboxylase (n-C18:1) | H+ + Phosphatidylserine (dioctadec-11-enoyl, n-C18:1) => CO2 + Phosphatidylethanolamine (dioctadec-11-enoyl, n-C18:1) | cytosol | 4.1.1.65 | WP_073110501.1 | -
Glycerophosphodiester phosphodiesterase (Glycerophosphoethanolamine) | Sn-Glycero-3-phosphoethanolamine + H2O => Ethanolamine + Glycerol 3-phosphate + H+ | cytosol | 3.1.4.46 | WP_073105779.1 or WP_073109817.1 | -
Glycerol-3-phosphate acyltransferase (C16:0) | Glycerol 3-phosphate + Palmitoyl-ACP (n-C16:0ACP) => 1-hexadecanoyl-sn-glycerol 3-phosphate + Acyl carrier protein | cytosol | 2.3.1.15 | WP_073104696.1 | -
Glycerol-3-phosphate acyltransferase (C16:1) | Glycerol 3-phosphate + Cis-hexadec-9-enoyl-[acyl-carrier protein] (n-C16:1) => 1-hexadec-9-enoyl-sn-glycerol 3-phosphate + Acyl carrier protein | cytosol | 2.3.1.15 | WP_073104696.1 | -
Glycerol-3-phosphate acyltransferase (C18:0) | Glycerol 3-phosphate + Octadecanoyl-ACP (n-C18:0ACP) => 1-octadecanoyl-sn-glycerol 3-phosphate + Acyl carrier protein | cytosol | 2.3.1.15 | WP_073104696.1 | -
Glycerol-3-phosphate acyltransferase (C18:1) | Glycerol 3-phosphate + Cis-octadec-11-enoyl-[acyl-carrier protein] (n-C18:1) => 1-octadec-11-enoyl-sn-glycerol 3-phosphate + Acyl carrier protein | cytosol | 2.3.1.15 | WP_073104696.1 | -
Glycerol-3-phosphate dehydrogenase (NAD) | Glycerol 3-phosphate + NAD+ <=> Dihydroxyacetone phosphate + H+ + NADH | cytosol | 1.1.1.94 | WP_084539082.1 | -
Glycerophosphodiester phosphodiesterase (Glycerophosphoglycerol) | Glycerophosphoglycerol + H2O => Glycerol + Glycerol 3-phosphate + H+ | cytosol | 3.1.4.46 | WP_073105779.1 or WP_073109817.1 | -
Phosphatidylglycerol phosphate phosphatase (periplasm, n-C16:1) | H2O + Phosphatidylglycerophosphate (dihexadec-9-enoyl, n-C16:1) => Phosphatidylglycerol (dihexadec-9-enoyl, n-C16:1) + Phosphate | periplasm | 3.1.3.27 | - | -
Phospholipase A1 (phosphatidylglycerol, n-C16:1) (periplasm) | H2O + Phosphatidylglycerol (dihexadec-9-enoyl, n-C16:1) => 2-Acyl-sn-glycero-3-phosphoglycerol (n-C16:1) + H+ + Hexadecenoate (n-C16:1) | periplasm | - | - | -
Phospholipase A2 (phosphatidylglycerol, n-C16:1) (periplasm) | H2O + Phosphatidylglycerol (dihexadec-9-enoyl, n-C16:1) => 1-Acyl-sn-glycero-3-phosphoglycerol (n-C16:1) + H+ + Hexadecenoate (n-C16:1) | periplasm | - | - | -
Lysophospholipase L1 (2-acylglycerophosphoglycerol, n-C16:1) (periplasm) | 1-Acyl-sn-glycero-3-phosphoglycerol (n-C16:1) + H2O => Glycerophosphoglycerol + H+ + Hexadecenoate (n-C16:1) | periplasm | - | WP_073106037.1 | -
Phospholipase A1 (phosphatidylglycerol, n-C18:0) (periplasm) | H2O + Phosphatidylglycerol (dioctadecanoyl, n-C18:0) => 2-Acyl-sn-glycero-3-phosphoglycerol (n-C18:0) + H+ + Octadecanoate (n-C18:0) | periplasm | - | - | -
Phospholipase A1 (phosphatidylglycerol, n-C18:1) (periplasm) | H2O + Phosphatidylglycerol (dioctadec-11-enoyl, n-C18:1) => 2-Acyl-sn-glycero-3-phosphoglycerol (n-C18:1) + H+ + Octadecenoate (n-C18:1) | periplasm | - | - | -
Phospholipase A2 (phosphatidate, n-C12:0) (periplasm) | H2O + 1,2-didodecanoyl-sn-glycerol 3-phosphate => 1-dodecanoyl-sn-glycerol 3-phosphate + Dodecanoate (n-C12:0) + H+ | periplasm | 3.1.1.4 | - | -
Lysophospholipase L1 (2-acylglycerophosphotidate, n-C12:0) (periplasm) | 1-dodecanoyl-sn-glycerol 3-phosphate + H2O => Dodecanoate (n-C12:0) + Glycerol 3-phosphate + H+ | periplasm | 3.1.1.5 | WP_073106037.1 | -
Phospholipase A2 (phosphatidate, n-C14:0) (periplasm) | H2O + 1,2-ditetradecanoyl-sn-glycerol 3-phosphate => 1-tetradecanoyl-sn-glycerol 3-phosphate + H+ + Tetradecanoate (n-C14:0) | periplasm | 3.1.1.4 | - | -
Lysophospholipase L1 (2-acylglycerophosphotidate, n-C14:0) (periplasm) | 1-tetradecanoyl-sn-glycerol 3-phosphate + H2O => Glycerol 3-phosphate + H+ + Tetradecanoate (n-C14:0) | periplasm | 3.1.1.5 | WP_073106037.1 | -
Phospholipase A2 (phosphatidate, n-C14:1) (periplasm) | H2O + 1,2-ditetradec-7-enoyl-sn-glycerol 3-phosphate => 1-tetradec-7-enoyl-sn-glycerol 3-phosphate + H+ + Tetradecenoate (n-C14:1) | periplasm | 3.1.1.4 | - | -
Lysophospholipase L1 (2-acylglycerophosphotidate, n-C14:1) (periplasm) | 1-tetradec-7-enoyl-sn-glycerol 3-phosphate + H2O => Glycerol 3-phosphate + H+ + Tetradecenoate (n-C14:1) | periplasm | 3.1.1.5 | WP_073106037.1 | -
Phospholipase A2 (phosphatidate, n-C16:0) (periplasm) | H2O + 1,2-dihexadecanoyl-sn-glycerol 3-phosphate => 1-hexadecanoyl-sn-glycerol 3-phosphate + H+ + Hexadecanoate (n-C16:0) | periplasm | 3.1.1.4 | - | -
Lysophospholipase L1 (2-acylglycerophosphotidate, n-C16:0) (periplasm) | 1-hexadecanoyl-sn-glycerol 3-phosphate + H2O => Glycerol 3-phosphate + H+ + Hexadecanoate (n-C16:0) | periplasm | 3.1.1.5 | WP_073106037.1 | -
Phospholipase A2 (phosphatidate, n-C16:1) (periplasm) | H2O + 1,2-dihexadec-9-enoyl-sn-glycerol 3-phosphate => 1-hexadec-9-enoyl-sn-glycerol 3-phosphate + H+ + Hexadecenoate (n-C16:1) | periplasm | - | - | -
Lysophospholipase L1 (2-acylglycerophosphotidate, n-C16:1) (periplasm) | 1-hexadec-9-enoyl-sn-glycerol 3-phosphate + H2O => Glycerol 3-phosphate + H+ + Hexadecenoate (n-C16:1) | periplasm | - | WP_073106037.1 | -
Phospholipase A2 (phosphatidate, n-C18:0) (periplasm) | H2O + 1,2-dioctadecanoyl-sn-glycerol 3-phosphate => 1-octadecanoyl-sn-glycerol 3-phosphate + H+ + Octadecanoate (n-C18:0) | periplasm | 3.1.1.4 | - | -
Lysophospholipase L1 (2-acylglycerophosphotidate, n-C18:0) (periplasm) | 1-octadecanoyl-sn-glycerol 3-phosphate + H2O => Glycerol 3-phosphate + H+ + Octadecanoate (n-C18:0) | periplasm | 3.1.1.5 | WP_073106037.1 | -
Phospholipase A2 (phosphatidate, n-C18:1) (periplasm) | H2O + 1,2-dioctadec-11-enoyl-sn-glycerol 3-phosphate => 1-octadec-11-enoyl-sn-glycerol 3-phosphate + H+ + Octadecenoate (n-C18:1) | periplasm | - | - | -
Lysophospholipase L1 (2-acylglycerophosphotidate, n-C18:1) (periplasm) | 1-octadec-11-enoyl-sn-glycerol 3-phosphate + H2O => Glycerol 3-phosphate + H+ + Octadecenoate (n-C18:1) | periplasm | - | WP_073106037.1 | -
Phospholipase A2 (phosphatidylethanolamine, n-C12:0) (periplasm) | H2O + Phosphatidylethanolamine (didodecanoyl, n-C12:0) => 1-Acyl-sn-glycero-3-phosphoethanolamine (n-C12:0) + Dodecanoate (n-C12:0) + H+ | periplasm | - | - | -
Lysophospholipase L1 (2-acylglycerophosphoethanolamine, n-C12:0) (periplasm) | 1-Acyl-sn-glycero-3-phosphoethanolamine (n-C12:0) + H2O => Dodecanoate (n-C12:0) + Sn-Glycero-3-phosphoethanolamine + H+ | periplasm | - | WP_073106037.1 | -
Phospholipase A2 (phosphatidylethanolamine, n-C14:0) (periplasm) | H2O + Phosphatidylethanolamine (ditetradecanoyl, n-C14:0) => 1-Acyl-sn-glycero-3-phosphoethanolamine (n-C14:0) + H+ + Tetradecanoate (n-C14:0) | periplasm | - | - | -
Lysophospholipase L1 (2-acylglycerophosphoethanolamine, n-C14:0) (periplasm) | 1-Acyl-sn-glycero-3-phosphoethanolamine (n-C14:0) + H2O => Sn-Glycero-3-phosphoethanolamine + H+ + Tetradecanoate (n-C14:0) | periplasm | - | WP_073106037.1 | -
Phospholipase A2 (phosphatidylethanolamine, n-C14:1) (periplasm) | H2O + Phosphatidylethanolamine (ditetradec-7-enoyl, n-C14:1) => 1-Acyl-sn-glycero-3-phosphoethanolamine (n-C14:1) + H+ + Tetradecenoate (n-C14:1) | periplasm | - | - | -
Lysophospholipase L1 (2-acylglycerophosphoethanolamine, n-C14:1) (periplasm) | 1-Acyl-sn-glycero-3-phosphoethanolamine (n-C14:1) + H2O => Sn-Glycero-3-phosphoethanolamine + H+ + Tetradecenoate (n-C14:1) | periplasm | - | WP_073106037.1 | -
Phospholipase A2 (phosphatidylethanolamine, n-C16:0) (periplasm) | H2O + Phosphatidylethanolamine (dihexadecanoyl, n-C16:0) => 1-Acyl-sn-glycero-3-phosphoethanolamine (n-C16:0) + H+ + Hexadecanoate (n-C16:0) | periplasm | - | - | -
Lysophospholipase L1 (2-acylglycerophosphoethanolamine, n-C16:0) (periplasm) | 1-Acyl-sn-glycero-3-phosphoethanolamine (n-C16:0) + H2O => Sn-Glycero-3-phosphoethanolamine + H+ + Hexadecanoate (n-C16:0) | periplasm | - | WP_073106037.1 | -
Phospholipase A2 (phosphatidylethanolamine, n-C16:1) (periplasm) | H2O + Phosphatidylethanolamine (dihexadec-9enoyl, n-C16:1) => 1-Acyl-sn-glycero-3-phosphoethanolamine (n-C16:1) + H+ + Hexadecenoate (n-C16:1) | periplasm | - | - | -
Lysophospholipase L1 (2-acylglycerophosphoethanolamine, n-C16:1) (periplasm) | 1-Acyl-sn-glycero-3-phosphoethanolamine (n-C16:1) + H2O => Sn-Glycero-3-phosphoethanolamine + H+ + Hexadecenoate (n-C16:1) | periplasm | - | WP_073106037.1 | -
Phospholipase A2 (phosphatidylethanolamine, n-C18:0) (periplasm) | H2O + Phosphatidylethanolamine (dioctadecanoyl, n-C18:0) => 1-Acyl-sn-glycero-3-phosphoethanolamine (n-C18:0) + H+ + Octadecanoate (n-C18:0) | periplasm | - | - | -
Lysophospholipase L1 (2-acylglycerophosphoethanolamine, n-C18:0) (periplasm) | 1-Acyl-sn-glycero-3-phosphoethanolamine (n-C18:0) + H2O => Sn-Glycero-3-phosphoethanolamine + H+ + Octadecanoate (n-C18:0) | periplasm | - | WP_073106037.1 | -
Phospholipase A2 (phosphatidylethanolamine, n-C18:1) (periplasm) | H2O + Phosphatidylethanolamine (dioctadec-11-enoyl, n-C18:1) => 1-Acyl-sn-glycero-3-phosphoethanolamine (n-C18:1) + H+ + Octadecenoate (n-C18:1) | periplasm | - | - | -
Lysophospholipase L1 (2-acylglycerophosphoethanolamine, n-C18:1) (periplasm) | 1-Acyl-sn-glycero-3-phosphoethanolamine (n-C18:1) + H2O => Sn-Glycero-3-phosphoethanolamine + H+ + Octadecenoate (n-C18:1) | periplasm | - | WP_073106037.1 | -
Phospholipase A2 (phosphatidylglycerol, n-C12:0) (periplasm) | H2O + Phosphatidylglycerol (didodecanoyl, n-C12:0) => 1-Acyl-sn-glycero-3-phosphoglycerol (n-C12:0) + Dodecanoate (n-C12:0) + H+ | periplasm | - | - | -
Lysophospholipase L1 (2-acylglycerophosphoglycerol, n-C12:0) (periplasm) | 1-Acyl-sn-glycero-3-phosphoglycerol (n-C12:0) + H2O => Dodecanoate (n-C12:0) + Glycerophosphoglycerol + H+ | periplasm | - | WP_073106037.1 | -
Phospholipase A2 (phosphatidylglycerol, n-C14:0) (periplasm) | H2O + Phosphatidylglycerol (ditetradecanoyl, n-C14:0) => 1-Acyl-sn-glycero-3-phosphoglycerol (n-C14:0) + H+ + Tetradecanoate (n-C14:0) | periplasm | - | - | -
Lysophospholipase L1 (2-acylglycerophosphoglycerol, n-C14:0) (periplasm) | 1-Acyl-sn-glycero-3-phosphoglycerol (n-C14:0) + H2O => Glycerophosphoglycerol + H+ + Tetradecanoate (n-C14:0) | periplasm | - | WP_073106037.1 | -
Phospholipase A2 (phosphatidylglycerol, n-C14:1) (periplasm) | H2O + Phosphatidylglycerol (ditetradec-7-enoyl, n-C14:1) => 1-Acyl-sn-glycero-3-phosphoglycerol (n-C14:1) + H+ + Tetradecenoate (n-C14:1) | periplasm | - | - | -
Lysophospholipase L1 (2-acylglycerophosphoglycerol, n-C14:1) (periplasm) | 1-Acyl-sn-glycero-3-phosphoglycerol (n-C14:1) + H2O => Glycerophosphoglycerol + H+ + Tetradecenoate (n-C14:1) | periplasm | - | WP_073106037.1 | -
Phospholipase A2 (phosphatidylglycerol, n-C16:0) (periplasm) | H2O + Phosphatidylglycerol (dihexadecanoyl, n-C16:0) => 1-Acyl-sn-glycero-3-phosphoglycerol (n-C16:0) + H+ + Hexadecanoate (n-C16:0) | periplasm | - | - | -
Lysophospholipase L1 (2-acylglycerophosphoglycerol, n-C16:0) (periplasm) | 1-Acyl-sn-glycero-3-phosphoglycerol (n-C16:0) + H2O => Glycerophosphoglycerol + H+ + Hexadecanoate (n-C16:0) | periplasm | - | WP_073106037.1 | -

Genes: WP_073107589.1, WP_084538852.1, WP_073104696.1, WP_073109295.1, WP_073110497.1, WP_073112666.1, WP_084539082.1, WP_073105779.1, WP_073109817.1, WP_073106037.1, WP_073110501.1, WP_073112735.1

Subsystem: Glycerophospholipid metabolism